Pathway: Carotenoid biosynthesis - Candidatus Fluviicola riflensis
KEGG pathway flu00906
Organism: Candidatus Fluviicola riflensis (Prokaryotes > Bacteria > Bacteroidota > Fluviicola)
The steps and any description are KEGG's general ones. This genome's genes are matched to them by orthology.
Class: Metabolism > Metabolism of terpenoids and polyketides

Lycopene biosynthesis, geranylgeranyl-PP => lycopene (module M00097, complete in this genome):
Step 1: Geranylgeranyl diphosphate => Prephytoene diphosphate. 2 Geranylgeranyl diphosphate <=> Diphosphate + Prephytoene diphosphate (R02065, EC 2.5.1.32). Catalysed by 15-cis-phytoene synthase: CHH17_15395.
Step 2: Prephytoene diphosphate => 15-cis-Phytoene. Prephytoene diphosphate <=> Diphosphate + 15-cis-Phytoene (R04218, EC 2.5.1.32). Catalysed by 15-cis-phytoene synthase: CHH17_15395.
Step 3: 15-cis-Phytoene => 15,9'-dicis-Phytofluene. Reaction R09653. No gene is listed for this step.
Step 4: 15,9'-dicis-Phytofluene => 9,15,9'-tricis-zeta-Carotene. Reaction R09654. No gene is listed for this step.
Step 5: 9,15,9'-tricis-zeta-Carotene => 9,9'-dicis-zeta-Carotene. Reaction R09655. No gene is listed for this step.
Step 6: 9,9'-dicis-zeta-Carotene => 7,9,9'-tricis-Neurosporene. Reaction R09656. No gene is listed for this step.
Step 7: 7,9,9'-tricis-Neurosporene => 7,9,7',9'-tetracis-Lycopene. Reaction R09658. No gene is listed for this step.
Step 8: 7,9,7',9'-tetracis-Lycopene => Lycopene. Reaction R07512. No gene is listed for this step.
Step 9: From the product of step 2: 15-cis-Phytoene => all-trans-Phytofluene. 15-cis-Phytoene + Acceptor <=> all-trans-Phytofluene + Reduced acceptor (R09692, EC 1.3.99.28, 1.3.99.29, 1.3.99.31). Catalysed by phytoene desaturase: CHH17_15400.
Step 10: all-trans-Phytofluene => all-trans-zeta-Carotene. all-trans-Phytofluene + Acceptor <=> all-trans-zeta-Carotene + Reduced acceptor (R04787, EC 1.3.99.28, 1.3.99.29, 1.3.99.31). Catalysed by phytoene desaturase: CHH17_15400.
Step 11: all-trans-zeta-Carotene => all-trans-Neurosporene. all-trans-zeta-Carotene + Reduced acceptor + Oxygen <=> all-trans-Neurosporene + 2 H2O + Acceptor (R04798, EC 1.3.99.26, 1.3.99.28, 1.3.99.31). Catalysed by phytoene desaturase: CHH17_15400.
Step 12: all-trans-Neurosporene => Lycopene. all-trans-Neurosporene + Reduced acceptor + Oxygen <=> Lycopene + Acceptor + 2 H2O (R04800, EC 1.3.99.26, 1.3.99.31). Catalysed by phytoene desaturase: CHH17_15400.

Zeaxanthin biosynthesis, lycopene => beta-carotene => zeaxanthin (module M01045, partly present):
Step 1: Lycopene => gamma-Carotene. Reaction R05341. No gene is listed for this step.
Step 2: gamma-Carotene => beta-Carotene. Reaction R03824. No gene is listed for this step.
Step 3: beta-Carotene => beta-Cryptoxanthin. beta-Carotene + 2 Reduced ferredoxin + H+ + Oxygen <=> beta-Cryptoxanthin + 2 Oxidized ferredoxin + H2O (R07558, EC 1.14.15.24). Catalysed by beta-carotene 3-hydroxylase: CHH17_14995.
Step 4: beta-Cryptoxanthin => Zeaxanthin. beta-Cryptoxanthin + 2 Reduced ferredoxin + H+ + Oxygen <=> Zeaxanthin + 2 Oxidized ferredoxin + H2O (R07559, EC 1.14.15.24). Catalysed by beta-carotene 3-hydroxylase: CHH17_14995.

Further reactions:
* 4,4'-Diaponeurosporen-4-al => 4,4'-Diaponeurosporenic acid. 4,4'-Diaponeurosporen-4-al + Reduced acceptor + Oxygen <=> 4,4'-Diaponeurosporenic acid + Acceptor + H2O (R09728, EC 1.2.99.-). Catalysed by diapolycopene oxygenase: CHH17_11240.
* alpha-Carotene => Zeinoxanthin. alpha-Carotene + 2 Reduced ferredoxin + H+ + Oxygen <=> Zeinoxanthin + 2 Oxidized ferredoxin + H2O (R07530, EC 1.14.15.24). Catalysed by beta-carotene 3-hydroxylase: CHH17_14995.
* Canthaxanthin => Phoenicoxanthin. Canthaxanthin + 2 Reduced ferredoxin + H+ + Oxygen <=> Phoenicoxanthin + 2 Oxidized ferredoxin + H2O (R07568, EC 1.14.15.24). Catalysed by beta-carotene 3-hydroxylase: CHH17_14995.
* Phoenicoxanthin => Astaxanthin. Phoenicoxanthin + 2 Reduced ferredoxin + H+ + Oxygen <=> Astaxanthin + 2 Oxidized ferredoxin + H2O (R07572, EC 1.14.15.24). Catalysed by beta-carotene 3-hydroxylase: CHH17_14995.
* Prephytoene diphosphate => 15-cis-Phytoene. Prephytoene diphosphate <=> all-trans-Phytoene + Diphosphate (R07270, EC 2.5.1.32). Catalysed by 15-cis-phytoene synthase: CHH17_15395.
* 4,4'-Diaponeurosporene => 4,4'-Diaponeurosporenic acid. 4,4'-Diaponeurosporene + 3 Reduced acceptor + 3 Oxygen <=> 4,4'-Diaponeurosporenic acid + 3 Acceptor + 4 H2O (R07654). Catalysed by diapolycopene oxygenase: CHH17_11240.
* 4,4'-Diapolycopene => 4,4'-Diapolycopenedial. 4,4'-Diapolycopene + 4 Reduced acceptor + 4 Oxygen <=> 4,4'-Diapolycopenedial + 4 Acceptor + 6 H2O (R09671, EC 1.14.99.44). Catalysed by diapolycopene oxygenase: CHH17_11240.
* alpha-Cryptoxanthin => Lutein. alpha-Cryptoxanthin + 2 Reduced ferredoxin + H+ + Oxygen <=> Lutein + 2 Oxidized ferredoxin + H2O (R07851, EC 1.14.15.24). Catalysed by beta-carotene 3-hydroxylase: CHH17_14995.
* Echinenone => 3'-Hydroxyechinenone. Echinenone + 2 Reduced ferredoxin + H+ + Oxygen <=> 3'-Hydroxyechinenone + 2 Oxidized ferredoxin + H2O (R07561, EC 1.14.15.24). Catalysed by beta-carotene 3-hydroxylase: CHH17_14995.
* 3'-Hydroxyechinenone => Adonixanthin. 3'-Hydroxyechinenone + 2 Reduced ferredoxin + H+ + Oxygen <=> Adonixanthin + 2 Oxidized ferredoxin + H2O (R07569, EC 1.14.15.24). Catalysed by beta-carotene 3-hydroxylase: CHH17_14995.
* Echinenone => 3-Hydroxyechinenone. Echinenone + 2 Reduced ferredoxin + H+ + Oxygen <=> 3-Hydroxyechinenone + 2 Oxidized ferredoxin + H2O (R07562, EC 1.14.15.24). Catalysed by beta-carotene 3-hydroxylase: CHH17_14995.
* 3-Hydroxyechinenone => Adonixanthin. 3-Hydroxyechinenone + 2 Reduced ferredoxin + H+ + Oxygen <=> Adonixanthin + 2 Oxidized ferredoxin + H2O (R07570, EC 1.14.15.24). Catalysed by beta-carotene 3-hydroxylase: CHH17_14995.

Modules complete in this genome:
* Lycopene biosynthesis, geranylgeranyl-PP => lycopene (M00097)
